# Protein modification > phosphorylation > protein kinase (TLK)

Organism: Lupinus albus
Source: MapMan bin assignment (PLAZA 5.0)

Genes assigned to this bin (2):
- Lalb_Chr10g0105761
- Lalb_Chr04g0249841

Identifier: 18.4.20
Parent bin: Protein modification > phosphorylation
